Organism: Methylobacterium planeticum. Proteins placed by automatic annotation (unreviewed entries).

Other members. Genes: acpP (F6X51_04505, A0A6N6MUI2)

Pathway: KDO(2)-lipid A biosynthesis (glycolipid biosynthesis) in Methylobacterium planeticum.
